Coenzyme F420 biosynthesis in Infirmifilum uzonense

Class: Cofactor biosynthesis. Proteins placed by automatic annotation (unreviewed entries).

Other members. Genes: MA03_03350 (A0A0F7CKZ3)
